POP4: predicted functional interactions
Reactome functional interaction network. Organism: Homo sapiens.

POP4 has a predicted functional interaction (classifier score) with LARP7 (0.97), NHP2 (0.89), NOP10 (0.89), PDCD11 (0.94), PRPF4 (0.91), RBM4 (0.89), SSB (0.91).